Nitrogen metabolism in Pseudovirgaria hyperparasitica

Class: Energy metabolism. Proteins placed by automatic annotation (unreviewed entries).

Member: glutamate synthase (NADH) (EC 1.4.1.14). Genes: EJ05DRAFT_502772 (A0A6A6W043)
  2 L-glutamate + NAD(+) = L-glutamine + 2-oxoglutarate + NADH + H(+) [RHEA:13753]
